Pantothenate/CoA biosynthesis in Trichlorobacter lovleyi IAE

Genome GCF_015239775.1 (Thermodesulfobacteriota); 7 of 13 orthologous groups present.

- PanB, Ketopantoate hydroxymethyltransferase (COG0413; EC 2.1.2.11): FY034_RS03895 (WP_265553895.1, 266 aa)
  (6R)-5,10-methylene-5,6,7,8-tetrahydrofolate + 3-methyl-2-oxobutanoate + H2O = 2-dehydropantoate + (6S)-5,6,7,8-tetrahydrofolate
- PanE, Ketopantoate reductase (COG1893; EC 1.1.1.169): FY034_RS07445 (WP_265554837.1, 331 aa), FY034_RS10770 (WP_265550385.1, 365 aa), FY034_RS11890 (WP_265550806.1, 318 aa)
  (R)-pantoate + NADP(+) = 2-dehydropantoate + NADPH + H(+)
- GadA, Aspartate 1-decarboxylase (COG0076; EC 4.1.1.11): FY034_RS03905 (WP_265553897.1, 538 aa)
  L-aspartate + H(+) = beta-alanine + CO2
- PanC, Pantothenate synthetase (pantoate--beta-alanine ligase, AMP-forming) (COG0414; EC 6.3.2.1): FY034_RS03900 (WP_265553896.1, 283 aa)
  (R)-pantoate + beta-alanine + ATP = (R)-pantothenate + AMP + diphosphate + H(+)
- CoaBC, Phosphopantothenoylcysteine synthetase (COG0452; EC 4.1.1.36;EC 6.3.2.5): FY034_RS15675 (WP_265552196.1, 401 aa)
  N-[(R)-4-phosphopantothenoyl]-L-cysteine + H(+) = (R)-4'-phosphopantetheine + CO2; (R)-4'-phosphopantothenate + L-cysteine + CTP = N-[(R)-4-phosphopantothenoyl]-L-cysteine + CMP + diphosphate + H(+)
- CoaD, Phosphopantetheine adenylyltransferase (COG0669; EC 2.7.7.3): FY034_RS07665 (WP_265554910.1, 164 aa)
  (R)-4'-phosphopantetheine + ATP + H(+) = 3'-dephospho-CoA + diphosphate
- CoaE, Dephospho-CoA kinase (COG0237; EC 2.7.1.24): FY034_RS12750 (WP_265555272.1, 198 aa)
  3'-dephospho-CoA + ATP = ADP + CoA + H(+)
Not found in this genome: PanD (COG0853), aPPS (COG1701), CoaA (COG1072), PanK (COG5146), PoK (COG1829), CAB4 (COG1019)
